# Cellular respiration > oxidative phosphorylation > NADH dehydrogenase complex > non-core modules > beta subcomplex > component NDUFB8

Organism: Aegilops tauschii
Source: MapMan bin assignment (PLAZA 5.0)

Genes assigned to this bin (1):
- AET1Gv20531700

Identifier: 2.4.1.4.2.6
Parent bin: Cellular respiration > oxidative phosphorylation > NADH dehydrogenase complex > non-core modules > beta subcomplex
